IMP biosynthesis via de novo pathway in Spongiactinospora gelatinilytica

Class: Purine metabolism. Proteins placed by automatic annotation (unreviewed entries).

Sub-pathway: IMP from 5-formamido-1-(5-phospho-D-ribosyl)imidazole-4-carboxamide
Step 1 of 1: IMP cyclohydrolase (EC 3.5.4.10); phosphoribosylaminoimidazolecarboxamide formyltransferase (EC 2.1.2.3). Genes: purH (C1I98_21490, A0A2W2G050)
  IMP + H2O = 5-formamido-1-(5-phospho-D-ribosyl)imidazole-4-carboxamide [RHEA:18445]
  (6R)-10-formyltetrahydrofolate + 5-amino-1-(5-phospho-beta-D-ribosyl)imidazole-4-carboxamide = 5-formamido-1-(5-phospho-D-ribosyl)imidazole-4-carboxamide + (6S)-5,6,7,8-tetrahydrofolate [RHEA:22192]

Sub-pathway: N(1)-(5-phospho-D-ribosyl)glycinamide from 5-phospho-alpha-D-ribose 1-diphosphate
Step 1 of 2: amidophosphoribosyltransferase (EC 2.4.2.14). Genes: purF (C1I98_28740, A0A2W2FD95)
  5-phospho-beta-D-ribosylamine + L-glutamate + diphosphate = 5-phospho-alpha-D-ribose 1-diphosphate + L-glutamine + H2O [RHEA:14905]
Step 2 of 2: phosphoribosylamine--glycine ligase (EC 6.3.4.13). Genes: purD (C1I98_24995, A0A2W2GLH3)
  5-phospho-beta-D-ribosylamine + glycine + ATP = N(1)-(5-phospho-beta-D-ribosyl)glycinamide + ADP + phosphate + H(+) [RHEA:17453]

Sub-pathway: N(2)-formyl-N(1)-(5-phospho-D-ribosyl)glycinamide from N(1)-(5-phospho-D-ribosyl)glycinamide (10-formyl THF route)
Step 1 of 1: phosphoribosylglycinamide formyltransferase 1 (EC 2.1.2.2). Genes: purN (C1I98_21485, A0A2W2FZU8)
  N(1)-(5-phospho-beta-D-ribosyl)glycinamide + (6R)-10-formyltetrahydrofolate = N(2)-formyl-N(1)-(5-phospho-beta-D-ribosyl)glycinamide + (6S)-5,6,7,8-tetrahydrofolate + H(+) [RHEA:15053]

Sub-pathway: 5-amino-1-(5-phospho-D-ribosyl)imidazole from N(2)-formyl-N(1)-(5-phospho-D-ribosyl)glycinamide
Step 1 of 2: phosphoribosylformylglycinamidine synthase (EC 6.3.5.3). Genes: purS (C1I98_23145, A0A2W2FVZ8), purL (C1I98_23160, A0A2W2GI39)
  N(2)-formyl-N(1)-(5-phospho-beta-D-ribosyl)glycinamide + L-glutamine + ATP + H2O = 2-formamido-N(1)-(5-O-phospho-beta-D-ribosyl)acetamidine + L-glutamate + ADP + phosphate + H(+) [RHEA:17129]
Step 1 of 2: phosphoribosylformylglycinamidine synthase (EC 6.3.5.3); glutaminase (EC 3.5.1.2). Genes: purQ (C1I98_23155, A0A2W2HLE7)
  N(2)-formyl-N(1)-(5-phospho-beta-D-ribosyl)glycinamide + L-glutamine + ATP + H2O = 2-formamido-N(1)-(5-O-phospho-beta-D-ribosyl)acetamidine + L-glutamate + ADP + phosphate + H(+) [RHEA:17129]
  L-glutamine + H2O = L-glutamate + NH4(+) [RHEA:15889]
Step 2 of 2: phosphoribosylformylglycinamidine cyclo-ligase (EC 6.3.3.1). Genes: purM (C1I98_28735, A0A2W2FDM4)
  2-formamido-N(1)-(5-O-phospho-beta-D-ribosyl)acetamidine + ATP = 5-amino-1-(5-phospho-beta-D-ribosyl)imidazole + ADP + phosphate + H(+) [RHEA:23032]

Sub-pathway: 5-amino-1-(5-phospho-D-ribosyl)imidazole-4-carboxylate from 5-amino-1-(5-phospho-D-ribosyl)imidazole (N5-CAIR route)
Step 1 of 2: 5-(carboxyamino)imidazole ribonucleotide synthase (EC 6.3.4.18). Genes: purK (C1I98_26175, A0A2W2FMA1)
  5-amino-1-(5-phospho-beta-D-ribosyl)imidazole + hydrogencarbonate + ATP = 5-carboxyamino-1-(5-phospho-D-ribosyl)imidazole + ADP + phosphate + 2 H(+) [RHEA:19317]
Step 2 of 2: 5-(carboxyamino)imidazole ribonucleotide mutase (EC 5.4.99.18). Genes: purE (C1I98_26170, A0A2W2G9E3)
  5-carboxyamino-1-(5-phospho-D-ribosyl)imidazole + H(+) = 5-amino-1-(5-phospho-D-ribosyl)imidazole-4-carboxylate [RHEA:13193]

Sub-pathway: 5-amino-1-(5-phospho-D-ribosyl)imidazole-4-carboxamide from 5-amino-1-(5-phospho-D-ribosyl)imidazole-4-carboxylate
Step 1 of 2: phosphoribosylaminoimidazolesuccinocarboxamide synthase (EC 6.3.2.6). Genes: purC (C1I98_10925, A0A2W2HWI0)
  5-amino-1-(5-phospho-D-ribosyl)imidazole-4-carboxylate + L-aspartate + ATP = (2S)-2-[5-amino-1-(5-phospho-beta-D-ribosyl)imidazole-4-carboxamido]succinate + ADP + phosphate + 2 H(+) [RHEA:22628]
Step 2 of 2: adenylosuccinate lyase (EC 4.3.2.2). Genes: C1I98_28960 (A0A2W2GFG1)
  N(6)-(1,2-dicarboxyethyl)-AMP = fumarate + AMP [RHEA:16853]
  (2S)-2-[5-amino-1-(5-phospho-beta-D-ribosyl)imidazole-4-carboxamido]succinate = 5-amino-1-(5-phospho-beta-D-ribosyl)imidazole-4-carboxamide + fumarate [RHEA:23920]

Sub-pathway: formate from 10-formyl-5,6,7,8-tetrahydrofolate
Step 1 of 1: formyltetrahydrofolate deformylase (EC 3.5.1.10). Genes: purU (C1I98_31785, A0A2W2EYC9)
  (6R)-10-formyltetrahydrofolate + H2O = (6S)-5,6,7,8-tetrahydrofolate + formate + H(+) [RHEA:19833]
